Gluconeogenesis in Octadecabacter temperatus

Class: Carbohydrate biosynthesis. Proteins placed by automatic annotation (unreviewed entries).

Member: pyruvate, water dikinase (EC 2.7.9.2). Genes: ppsA (OSB_04140, A0A0K0Y217)
  pyruvate + ATP + H2O = phosphoenolpyruvate + AMP + phosphate + 2 H(+) [RHEA:11364]
Member: glucose-6-phosphate isomerase (EC 5.3.1.9). Genes: pgi (OSB_16100, A0A0K0Y5B6)
  alpha-D-glucose 6-phosphate = beta-D-fructose 6-phosphate [RHEA:11816]
Member: triose-phosphate isomerase (EC 5.3.1.1). Genes: tpiA (OSB_17510, A0A0K0Y5X4)
  D-glyceraldehyde 3-phosphate = dihydroxyacetone phosphate [RHEA:18585]
Member: phosphoenolpyruvate carboxykinase (ATP) (EC 4.1.1.49). Genes: pckA (OSB_02240, A0A0K0Y1H5)
  oxaloacetate + ATP = phosphoenolpyruvate + ADP + CO2 [RHEA:18617]
Member: pyruvate carboxylase (EC 6.4.1.1). Genes: cfiB (OSB_10810, A0A0K0Y440)
  hydrogencarbonate + pyruvate + ATP = oxaloacetate + ADP + phosphate + H(+) [RHEA:20844]
